Molybdopterin biosynthesis in Exobacillus caeni

Class: Cofactor biosynthesis. Proteins placed by automatic annotation (unreviewed entries).

Member: molybdopterin molybdotransferase (EC 2.10.1.1). Genes: FCL54_08465 (A0A5R9F2E3)
  adenylyl-molybdopterin + molybdate = Mo-molybdopterin + AMP + H(+) [RHEA:35047]
Member: GTP 3',8-cyclase (EC 4.1.99.22). Genes: moaA (FCL54_08845, A0A5R9FBJ8)
  GTP + AH2 + S-adenosyl-L-methionine = (8S)-3',8-cyclo-7,8-dihydroguanosine 5'-triphosphate + 5'-deoxyadenosine + L-methionine + A + H(+) [RHEA:49576]
Member: cyclic pyranopterin monophosphate synthase (EC 4.6.1.17). Genes: moaC (FCL54_21085, A0A5R9F307)
  (8S)-3',8-cyclo-7,8-dihydroguanosine 5'-triphosphate = cyclic pyranopterin phosphate + diphosphate [RHEA:49580]
Other members. Genes: moaD (FCL54_08450, A0A5R9F5S3), FCL54_02025 (A0A5R9F5T4)
